Organism: Tenuifilum thalassicum. Proteins placed by automatic annotation (unreviewed entries).

Member: tRNA (guanine(46)-N(7))-methyltransferase (EC 2.1.1.33). Genes: trmB (FHG85_00825, A0A7D3XU98)
  guanosine(46) in tRNA + S-adenosyl-L-methionine = N(7)-methylguanosine(46) in tRNA + S-adenosyl-L-homocysteine [RHEA:42708]

Pathway: N(7)-methylguanine-tRNA biosynthesis (trna modification) in Tenuifilum thalassicum.
